MapMan bin: Carbohydrate metabolism > nucleotide sugar biosynthesis > UDP-D-glucuronic acid biosynthesis > myo-inositol oxidation pathway (MIOP) > myo-inositol oxygenase
Species: Beta vulgaris
Database: MapMan bin assignment (PLAZA 5.0)
Identifier: 3.13.3.2.1
Parent bin: Carbohydrate metabolism > nucleotide sugar biosynthesis > UDP-D-glucuronic acid biosynthesis > myo-inositol oxidation pathway (MIOP)

Genes assigned to this bin (1):
- EL10Ac8g18339
